One subsystem of EMBL GEMs Brevibacterium linens BS258, a genome-scale metabolic model of Brevibacterium linens BS258: 11 reactions and 4 genes.
The model file names no subsystems; reactions are grouped by the subsystem or pathway that their identifiers have in BiGG, VMH, KEGG or MetaCyc, so a group may be only a fragment of its pathway.

reaction | equation | compartment | EC | gene rule | PMID
2 aminoadipate transaminase | L-Glutamate + 2 Oxoadipate <-> 2-Oxoglutarate + L 2 Aminoadipate | cytosol | 2.6.1.39 | - | -
D Lysine2 oxoglutarate aminotransferase | 2-Oxoglutarate + D-Lysine <-> D-Glutamate + 6-Amino-2-oxohexanoate | cytosol | - | - | -
PPD2CSPp spontaneous cyclization reaction | 6-Amino-2-oxohexanoate <-> H2O + Delta1-Piperideine-2-carboxylate | cytosol | - | - | -
L PipecolateNADP 2 oxidoreductase | H+ + NADPH + Delta1-Piperideine-2-carboxylate -> NADP+ + L-Pipecolate | cytosol | 1.5.1.21 | WP_062862488.1 | -
L Pipecolateoxygen 1 6 oxidoreductase | O2 + L-Pipecolate -> H+ + Hydrogen peroxide + 2,3,4,5-Tetrahydropyridine-2-carboxylate | cytosol | 1.5.3.7 | - | -
AAPSAS | H+ + H2O + 2,3,4,5-Tetrahydropyridine-2-carboxylate <-> L 2 Aminoadipate 6 semialdehyde | cytosol | 1.2.1.31, 1.4.1.18 | - | -
L-aminoadipate-semialdehyde dehydrogenase (NADH) | H2O + NAD+ + L 2 Aminoadipate 6 semialdehyde -> 2 H+ + NADH + L 2 Aminoadipate | cytosol | 1.2.1.31 | WP_062861249.1 | -
Lysine racemase | L-Lysine <-> D-Lysine | cytosol | 5.1.1.9 | - | -
2 Oxoadipatelipoamde 2 oxidoreductase decarboxylating and acceptor succinylating | H+ + 2 Oxoadipate + Lipoamide -> CO2 + S-Glutaryldihydrolipoamide | cytosol | 1.2.4.2 | WP_062860484.1 | -
Glutaryl CoAdihydrolipoamide S succinyltransferase | CoA + S-Glutaryldihydrolipoamide -> Dihydrolipoamide + Glutaryl-CoA | cytosol | 2.3.1.61 | - | -
Glutaryl-CoA dehydrogenase (citosol) | FAD + H+ + Glutaryl-CoA -> Crotonoyl-CoA + CO2 + FADH2 | cytosol | 1.3.99.7 | WP_062860989.1 | -

Genes: WP_062862488.1, WP_062861249.1, WP_062860989.1, WP_062860484.1

Subsystem: Lysine metabolism